L-aspartate degradation II in Hypericibacter adhaerens
Subsystem of Hypericibacter-adhaerens (paromita98/RECONSTRUCTION-OF-GENOME-SCALE-METABOLIC-MODEL), a genome-scale metabolic model of Hypericibacter adhaerens. It holds 8 reactions and 6 genes.

1. (S)-malate:NAD+ oxidoreductase (rxn00248_c0), EC 1.1.1.37
   NAD + L-Malate ⇌ H+ + NADH + Oxaloacetate  (cytosol)
   Genes: NZ_CP042582_1_4872494_4873447 or NZ_CP042582_1_5237069_5236122
   KEGG R00342; MetaNetX MNXR101439

2. L-Aspartate:2-oxoglutarate aminotransferase (rxn00260_c0), EC 2.6.1.1
   2-Oxoglutarate + L-Aspartate ⇌ L-Glutamate + Oxaloacetate  (cytosol)
   Genes: NZ_CP042582_1_1110880_1112058 or NZ_CP042582_1_1936858_1938024 or NZ_CP042582_1_2632796_2633956
   KEGG R00355; MetaNetX MNXR96079

3. L-Phenylalanine:2-oxoglutarate aminotransferase (rxn00493_c0), EC 2.6.1.1, 2.6.1.57, 2.6.1.27
   2-Oxoglutarate + L-Phenylalanine ⇌ L-Glutamate + Phenylpyruvate  (cytosol)
   Genes: NZ_CP042582_1_1110883_1112049 or NZ_CP042582_1_1936858_1938024 or NZ_CP042582_1_2632796_2633956
   MetaNetX MNXR102631

4. L-Tyrosine:2-oxoglutarate aminotransferase (rxn00527_c0), EC 2.6.1.1
   2-Oxoglutarate + L-Tyrosine ⇌ L-Glutamate + p-hydroxyphenylpyruvate  (cytosol)
   Genes: NZ_CP042582_1_1110880_1112058 or NZ_CP042582_1_1936858_1938024 or NZ_CP042582_1_2632796_2633956
   KEGG R00734; MetaNetX MNXR105000

5. L-Cysteine:2-oxoglutarate aminotransferase (rxn00647_c0), EC 2.6.1.1
   2-Oxoglutarate + L-Cysteine ⇌ L-Glutamate + Mercaptopyruvate  (cytosol)
   Genes: NZ_CP042582_1_1110880_1112058 or NZ_CP042582_1_1936858_1938024 or NZ_CP042582_1_2632796_2633956
   KEGG R00895, R00896; MetaNetX MNXR96990

6. L-Cysteate:2-oxoglutarate aminotransferase (rxn01757_c0), EC 2.6.1.1
   2-Oxoglutarate + L-Cysteate ⇌ L-Glutamate + 3-Sulfopyruvate  (cytosol)
   Genes: NZ_CP042582_1_1110880_1112058 or NZ_CP042582_1_1936858_1938024 or NZ_CP042582_1_2632796_2633956
   KEGG R02433; MetaNetX MNXR95161

7. 3-Sulfino-L-alanine:2-oxoglutarate aminotransferase (rxn01906_c0), EC 2.6.1.1
   2-Oxoglutarate + 3-Sulfinoalanine ⇌ L-Glutamate + 3-Sulfinopyruvate  (cytosol)
   Genes: NZ_CP042582_1_1110880_1112058 or NZ_CP042582_1_1936858_1938024 or NZ_CP042582_1_2632796_2633956
   KEGG R02619; MetaNetX MNXR107620

8. L-erythro-4-Hydroxyglutamate:2-oxoglutarate aminotransferase (rxn15507_c0), EC 2.6.1.1
   2-Oxoglutarate + (2S,4R)-2-amino-4-hydroxypentanedioate ⇌ L-Glutamate + (2R)-2-hydroxy-4-oxopentanedioate  (cytosol)
   Genes: NZ_CP042582_1_1110880_1112058 or NZ_CP042582_1_1936858_1938024 or NZ_CP042582_1_2632796_2633956

Genes: NZ_CP042582_1_4872494_4873447, NZ_CP042582_1_5237069_5236122, NZ_CP042582_1_1110880_1112058, NZ_CP042582_1_1936858_1938024, NZ_CP042582_1_2632796_2633956, NZ_CP042582_1_1110883_1112049